EMBL GEMs Kribbella flavida DSM 17836: Pyrimidine metabolism
Organism: Kribbella flavida DSM 17836
3 reactions and 3 genes.
The model file names no subsystems; reactions are grouped by the subsystem or pathway that their identifiers have in BiGG, VMH, KEGG or MetaCyc, so a group may be only a fragment of its pathway.

1. DCTP deaminase, EC 3.5.4.13
   CTP + H+ + H2O → Ammonium + UTP  (cytosol)
   Genes: WP_012924365.1

2. ITP:cytidine 5'-phosphotransferase, EC 2.7.1.48
   Cytidine + ITP → CMP + H+ + IDP  (cytosol)
   Genes: WP_012922857.1 or WP_012923037.1

3. Uridine kinase (ITP:Uridine), EC 2.7.1.48
   ITP + Uridine → H+ + IDP + UMP  (cytosol)
   Genes: WP_012922857.1 or WP_012923037.1